Organism: Rudaeicoccus suwonensis. Proteins placed by automatic annotation (unreviewed entries).

Sub-pathway: UDP-alpha-D-glucuronate from UDP-alpha-D-glucose
Step 1 of 1: UDP-glucose 6-dehydrogenase (EC 1.1.1.22). Genes: BKA23_0890 (A0A561E8Z4)
  UDP-alpha-D-glucose + 2 NAD(+) + H2O = UDP-alpha-D-glucuronate + 2 NADH + 3 H(+) [RHEA:23596]

Pathway: UDP-alpha-D-glucuronate biosynthesis (nucleotide-sugar biosynthesis) in Rudaeicoccus suwonensis.
